Organism: Methyloligella GL2, genome GCF_013341275.1 (Alphaproteobacteria); 3 of 4 orthologous groups of one pathway present.

- ProB, Glutamate 5-kinase (COG0263; EC 2.7.2.11): HT051_RS02150 (WP_174542818.1, 378 aa)
  L-glutamate + ATP = L-glutamyl 5-phosphate + ADP
- ProA, Gamma-glutamyl phosphate reductase (COG0014; EC 1.2.1.41): HT051_RS02155 (WP_246810146.1, 433 aa)
  L-glutamate 5-semialdehyde + phosphate + NADP(+) = L-glutamyl 5-phosphate + NADPH + H(+)
- ProC, Pyrroline-5-carboxylate reductase (COG0345; EC 1.5.1.2): HT051_RS05985 (WP_174541191.1, 273 aa)
  (1) L-proline + NAD(+) = (S)-1-pyrroline-5-carboxylate + NADH + 2 H(+). (2) L-proline + NADP(+) = (S)-1-pyrroline-5-carboxylate + NADPH + 2 H(+)
Not found in this genome: OCDMu (COG2423)

Pathway or system: Proline biosynthesis.
